# Predicted complex VPS4A-ZFYVE19
Organism: Homo sapiens
Complex Portal accession: CPX-22712

Components:
1. ZFYVE19 (Abscission/NoCut checkpoint regulator, UniProt Q96K21)
2. VPS4A (Vacuolar protein sorting-associated protein 4A, UniProt Q9UN37)

hu.MAP: huMAP3_02745.1
Evidence: machine learning method evidence used in automatic assertion (ECO:0008004)